FMN biosynthesis in Nitrincola lacisaponensis

Class: Cofactor biosynthesis. Proteins placed by automatic annotation (unreviewed entries).

Sub-pathway: FMN from riboflavin (ATP route)
Step 1 of 1: riboflavin kinase (EC 2.7.1.26); FAD synthase (EC 2.7.7.2). Genes: ADINL_1801 (A0A063Y4Q9)
  riboflavin + ATP = FMN + ADP + H(+) [RHEA:14357]
  FMN + ATP + H(+) = FAD + diphosphate [RHEA:17237]
